D-alanine biosynthesis in Actinotalea bogoriensis 69B4 = DSM 16987

Class: Amino-acid biosynthesis. Proteins placed by automatic annotation (unreviewed entries).

Sub-pathway: D-alanine from L-alanine
Step 1 of 1: alanine racemase (EC 5.1.1.1). Genes: N869_06805 (A0A0A0BPD8), N869_08425 (A0A0A0C3D0)
  L-alanine = D-alanine [RHEA:20249]
